# Nucleotide excision repair - Pseudomonas zeae
KEGG pathway pze03420
Organism: Pseudomonas zeae (Prokaryotes > Bacteria > other Gammaproteobacteria > Pseudomonas)
Derived from the reference map by orthology, which does not show that the pathway is active here.
Class: Genetic Information Processing > Replication and repair

Nucleotide excision repair (NER) is a mechanism to recognize and repair bulky DNA damage caused by compounds, environmental carcinogens, and exposure to UV-light. In humans hereditary defects in the NER pathway are linked to at least three diseases: xeroderma pigmentosum (XP), Cockayne syndrome (CS), and trichothiodystrophy (TTD). The repair of damaged DNA involves at least 30 polypeptides within two different sub-pathways of NER known as transcription-coupled repair (TCR-NER) and global genome repair (GGR-NER). TCR refers to the expedited repair of lesions located in the actively transcribed strand of genes by RNA polymerase II (RNAP II). In GGR-NER the first step of damage recognition involves XPC-hHR23B complex together with XPE complex (in prokaryotes, uvrAB complex). The following steps of GGR-NER and TCR-NER are similar.

Genes:
mfd (HU754_020570): transcription-repair coupling factor [K03723; EC 5.6.2.4]
HU754_013000: excinuclease ABC subunit UvrA [K03701]
uvrA (HU754_026975): excinuclease ABC subunit UvrA [K03701]
uvrB (HU754_019645): excinuclease ABC subunit UvrB [K03702]
uvrC (HU754_013350): excinuclease ABC subunit UvrC [K03703]
uvrD (HU754_000685): DNA helicase II [K03657; EC 5.6.2.4]
HU754_013950: AAA family ATPase [K03657; EC 5.6.2.4]
polA (HU754_001320): DNA polymerase I [K02335; EC 2.7.7.7]
ligA (HU754_010610): NAD-dependent DNA ligase LigA [K01972; EC 6.5.1.2]
ligB (HU754_028145): NAD-dependent DNA ligase LigB [K01972; EC 6.5.1.2]
HU754_014075: ATP-dependent DNA helicase [K10844; EC 5.6.2.3]
